One subsystem of EMBL GEMs Arcanobacterium urinimassiliense Marseille P3248, a genome-scale metabolic model of Arcanobacterium urinimassiliense Marseille P3248: 5 reactions and 2 genes.
The model file names no subsystems; reactions are grouped by the subsystem or pathway that their identifiers have in BiGG, VMH, KEGG or MetaCyc, so a group may be only a fragment of its pathway.

- H2O + Lactose-6-phosphate → D-Glucose + D-Galactose 6-phosphate in the cytosol. 6-phospho-beta-galactosidase, encoded by WP_073996907.1.
- D-Galactose 6-phosphate ⇌ D-Tagatose 6-phosphate in the cytosol. Galactose-6-phosphate isomerase, no gene assigned.
- Alpha-D-Galactose 1-phosphate + H+ + UTP ⇌ Diphosphate + UDPgalactose in the cytosol. Galactose 1 phosphate uridylyltransferase (EC 2.7.7.64), encoded by WP_073996803.1.
- H2O + Tryptophanyl-beta-D-glucuronide → D-Glucuronate + H+ + L-Tryptophan in the cytosol. Beta-glucuronidase (tryptophanyl), no gene assigned.
- L-Tryptophan + UDP-D-glucuronate ⇌ UDP + Tryptophanyl-beta-D-glucuronide in the cytosol. Glucuronosyltransferase (tryptophanyl), no gene assigned.

Genes: WP_073996907.1, WP_073996803.1

Subsystem: Galactose metabolism